Glycolate biosynthesis in Caballeronia terrestris

Class: Organic acid metabolism. Proteins placed by automatic annotation (unreviewed entries).

Sub-pathway: glycolate from 2-phosphoglycolate
Step 1 of 1: phosphoglycolate phosphatase (EC 3.1.3.18). Genes: AWB67_05644 (A0A158KHC4)
  2-phosphoglycolate + H2O = glycolate + phosphate [RHEA:14369]
